# Foot Injuries

Organism: Mus musculus
Source: Rat Genome Database disease ontology annotations
Evidence codes: ISO sequence orthology

General or unspecified injuries involving the foot.

Genes annotated directly (1):
- Il6 (interleukin 6): ISO PMID:18988309

Identifier: DOID:9002096
Synonyms: Foot Injury; Turf Toe; Turf Toes
Parent terms: is a Leg Injuries
